Clusters of the STRING functional association network
Organism: Nelumbo nucifera

ANK repeat: LOC104587338, LOC104589989, LOC104587158, LOC104592957, LOC104593594, LOC104592662, LOC104594664, LOC104591671, LOC104592108, LOC104594558, LOC104592936, LOC104593344, LOC104596874, LOC104593814, LOC104593904, LOC104594666, LOC104599251, LOC104601615, LOC104601634, LOC104600879, LOC104605353, LOC104604910, LOC104606367, LOC104607300, LOC104604738, LOC104607872, LOC104607405, LOC104607934, LOC104612729, LOC104612838, LOC104612910, LOC104612345, LOC104613332, LOC104612056, LOC104612424, LOC104612878, LOC104596150, LOC109115196, LOC109115560
ANK repeat: LOC104587338, LOC104589989, LOC104587158, LOC104592957, LOC104592662, LOC104594664, LOC104591671, LOC104592108, LOC104592936, LOC104593344, LOC104596874, LOC104599251, LOC104601615, LOC104601634, LOC104600879, LOC104605353, LOC104604910, LOC104607300, LOC104607872, LOC104607934, LOC104612729, LOC104612838, LOC104612910, LOC104612345, LOC104613332, LOC104612056, LOC104612424, LOC104596150, LOC109115196, LOC109115560
ANK repeat: LOC104587338, LOC104589989, LOC104587158, LOC104593344, LOC104596874, LOC104601615, LOC104601634, LOC104600879, LOC104605353, LOC104607934, LOC104612729, LOC104612345, LOC104613332, LOC104612056, LOC104596150, LOC109115196, LOC109115560
ANK repeat: LOC104587338, LOC104589989, LOC104587158, LOC104593344, LOC104596874, LOC104605353, LOC104612345, LOC104613332, LOC104612056, LOC109115560
ANK repeat: LOC104587338, LOC104589989, LOC104596874, LOC104605353, LOC104613332
ANK repeat: LOC104601634, LOC104600879, LOC104607934, LOC104612729, LOC104596150, LOC109115196
Potassium channel, and PGG domain: LOC104592957, LOC104592662, LOC104594664, LOC104591671, LOC104592108, LOC104592936, LOC104599251, LOC104604910, LOC104607300, LOC104607872, LOC104612838, LOC104612910, LOC104612424
Mixed, incl. Plasma membrane fusion, and Rejection of pollen from other species: LOC104592662, LOC104594664, LOC104591671, LOC104592936, LOC104599251, LOC104607872, LOC104612838, LOC104612910
Mixed, incl. Response to lead ion, and Rejection of pollen from other species: LOC104593594, LOC104594558, LOC104606367, LOC104604738, LOC104612878
Acyl binding, and Protein phosphatase 1 binding: LOC104588594, LOC104592554, LOC104607491, LOC104611273, LOC104611330
Mixed, incl. NUC153 domain, and 90S preribosome: LOC104586559, LOC104591418, LOC104591560, LOC104595591, LOC104594099, LOC104592025, LOC104595675, LOC104598929, LOC104600471, LOC104598336, LOC104601656, LOC104603656, LOC104604154, LOC104602009, LOC104612457
Mixed, incl. Rejection of pollen from other species, and Domain of unknown function DUF4219: LOC104590763, LOC104601630, LOC104601699, LOC104605606, LOC104610787, LOC104596877, LOC104605607
Mixed, incl. HCO3- transporter family, and 9-cis-epoxycarotenoid dioxygenase activity: LOC104591030, LOC104587905, LOC104592344, LOC104591404, LOC104593171, LOC104590353, LOC104590933, LOC104595320, LOC104596682, LOC104596114, LOC104598048, LOC104602221, LOC104607090, LOC104608731, LOC104611667, LOC104595321
Borate transport, and Kinase associated domain 1: LOC104593171, LOC104590353, LOC104596114, LOC104598048, LOC104607090
Mixed, incl. NUC153 domain, and AARP2CN (NUC121) domain: LOC104586559, LOC104591560, LOC104595591, LOC104598929, LOC104600471, LOC104598336, LOC104601656
HCO3- transporter family, and 9-cis-epoxycarotenoid dioxygenase activity: LOC104587905, LOC104592344, LOC104590933, LOC104595320, LOC104602221, LOC104595321
Mixed, incl. Cellular potassium ion homeostasis, and PGG domain: LOC104587045, LOC104593512, LOC104594235, LOC104593880, LOC104598191, LOC104598439, LOC104600568, LOC104603024, LOC104606616, LOC104608405, LOC109114081, LOC104588485, LOC104596680
Rhomboid family, and PGG domain: LOC104587045, LOC104593880, LOC104600568, LOC104603024, LOC104596680
Cellular potassium ion homeostasis, and Phytocyanin: LOC104594235, LOC104598191, LOC104598439, LOC104606616, LOC104608405
Mixed, incl. TIP41-like protein, and V-type proton ATPase subunit S1/VOA1, transmembrane domain: LOC104590814, LOC104587166, LOC104592112, LOC104593536, LOC104595492, LOC104597717, LOC104600216, LOC104607481, LOC104605907, LOC104607841, LOC104610592, LOC104611177, LOC104611185, LOC104611680, LOC104595580
Mixed, incl. TIP41-like protein, and Ubiquitin-protein ligase E3A/B/C-like: LOC104587166, LOC104592112, LOC104595492, LOC104600216, LOC104605907, LOC104607841, LOC104610592, LOC104611177, LOC104611680, LOC104595580
Mixed, incl. Ubiquitin-protein ligase E3A/B/C-like, and SCF-dependent proteasomal ubiquitin-dependent protein catabolic process: LOC104587166, LOC104595492, LOC104600216, LOC104605907, LOC104595580
Mixed, incl. Cell migration, and Phytocyanin: LOC104587300, LOC104586508, LOC104588297, LOC104588969, LOC104586780, LOC104590584, LOC104586877, LOC104587388, LOC104593030, LOC104591980, LOC104594056, LOC104593761, LOC104594055, LOC104594477, LOC104592460, LOC104595410, LOC104596806, LOC104594054, LOC104596955, LOC104599112, LOC104599117, LOC104599121, LOC104595676, LOC104595787, LOC104599114, LOC104599122, LOC104599769, LOC104596498, LOC104600357, LOC104596643, LOC104599116, LOC104599399, LOC104597073, LOC104601241, LOC104601011, LOC104599115, LOC104603266, LOC104603183, LOC104603267, LOC104601134, LOC104603268, LOC104603127, LOC104607948, LOC104608196, LOC104604869, LOC104608543, LOC104609105, LOC104606203, LOC104608539, LOC104611623, LOC104613175, LOC104611450, LOC109113927
Mixed, incl. Cell-matrix adhesion, and Glycoside hydrolase, family 16, active site: LOC104587300, LOC104586508, LOC104588297, LOC104586780, LOC104587388, LOC104593030, LOC104591980, LOC104594056, LOC104594055, LOC104592460, LOC104596806, LOC104594054, LOC104599112, LOC104599117, LOC104599121, LOC104595676, LOC104595787, LOC104599114, LOC104599122, LOC104600357, LOC104596643, LOC104599116, LOC104599399, LOC104597073, LOC104599115, LOC104603183, LOC104603267, LOC104601134, LOC104607948, LOC104604869, LOC104608543, LOC104606203, LOC104608539, LOC109113927
Mixed, incl. Cell-matrix adhesion, and Protein DA1: LOC104586508, LOC104588297, LOC104587388, LOC104593030, LOC104591980, LOC104594056, LOC104594055, LOC104592460, LOC104596806, LOC104594054, LOC104599112, LOC104599117, LOC104599121, LOC104595676, LOC104595787, LOC104599114, LOC104599116, LOC104599399, LOC104597073, LOC104599115, LOC104603267, LOC104601134, LOC104607948, LOC104604869, LOC104608543, LOC104608539, LOC109113927
Mixed, incl. Cell-matrix adhesion, and Protein DA1: LOC104586508, LOC104588297, LOC104587388, LOC104591980, LOC104594056, LOC104594055, LOC104592460, LOC104596806, LOC104594054, LOC104599121, LOC104595676, LOC104595787, LOC104599114, LOC104599116, LOC104599399, LOC104597073, LOC104603267, LOC104601134, LOC104607948, LOC104608543, LOC104608539, LOC109113927
Cell-matrix adhesion, and Protein DA1: LOC104588297, LOC104587388, LOC104594056, LOC104594055, LOC104596806, LOC104594054, LOC104595676, LOC104595787, LOC104599116, LOC104599399, LOC104597073, LOC104603267, LOC104601134, LOC104607948, LOC104608543, LOC104608539, LOC109113927
Cell-matrix adhesion, and Protein DA1: LOC104588297, LOC104587388, LOC104594056, LOC104596806, LOC104594054, LOC104595676, LOC104595787, LOC104599399, LOC104597073, LOC104601134, LOC104608539, LOC109113927
Cell-matrix adhesion, and Protein DA1: LOC104588297, LOC104587388, LOC104594056, LOC104594054, LOC104597073, LOC109113927
Mixed, incl. Early nodulin-like protein domain, and Complement Clr-like EGF domain: LOC104588969, LOC104590584, LOC104586877, LOC104593761, LOC104594477, LOC104595410, LOC104596955, LOC104599769, LOC104596498, LOC104601241, LOC104601011, LOC104603266, LOC104603268, LOC104603127, LOC104608196, LOC104609105, LOC104611623, LOC104613175
Mixed, incl. Complement Clr-like EGF domain, and Negative chemotaxis: LOC104590584, LOC104586877, LOC104593761, LOC104594477, LOC104595410, LOC104599769, LOC104596498, LOC104603268, LOC104608196, LOC104609105, LOC104611623, LOC104613175
Complement Clr-like EGF domain, and Negative chemotaxis: LOC104586877, LOC104593761, LOC104594477, LOC104599769, LOC104608196, LOC104611623, LOC104613175
Mixed, incl. Protein SIEVE ELEMENT OCCLUSION, and Glyoxal oxidase N-terminus: LOC104585583, LOC104586715, LOC104588393, LOC104586787, LOC104591548, LOC104591550, LOC104593114, LOC104594505, LOC104596668, LOC104601137, LOC104605382, LOC104607496, LOC104610028, LOC104608422, LOC104613472, LOC104591472
Mixed, incl. Protein SIEVE ELEMENT OCCLUSION, and Glyoxal oxidase N-terminus: LOC104586715, LOC104586787, LOC104591550, LOC104593114, LOC104594505, LOC104596668, LOC104605382, LOC104607496, LOC104610028, LOC104608422, LOC104591472
Glyoxal oxidase N-terminus, and ASCH domain: LOC104594505, LOC104596668, LOC104605382, LOC104607496, LOC104610028
Mixed, incl. Negative regulation of hormone metabolic process, and Bet v I type allergen: LOC104588992, LOC104593839, LOC104591693, LOC104595949, LOC104598412, LOC104598871, LOC104602261, LOC104603967, LOC104610511, LOC104612661, LOC104600148
Mixed, incl. Negative regulation of hormone metabolic process, and Blue (type 1) copper protein, binding site: LOC104593839, LOC104591693, LOC104595949, LOC104602261, LOC104603967, LOC104612661
Bet v I type allergen, and Phytocyanin: LOC104588992, LOC104598412, LOC104598871, LOC104610511, LOC104600148
Mixed, incl. Degradation of the extracellular matrix, and Metalloexopeptidase activity: LOC104589284, LOC104590457, LOC104588832, LOC104586188, LOC104591369, LOC104591318, LOC104592036, LOC104587398, LOC104588661, LOC104592441, LOC104592826, LOC104592985, LOC104589268, LOC104594389, LOC104592909, LOC104594057, LOC104595063, LOC104595391, LOC104595993, LOC104595874, LOC104593202, LOC104595799, LOC104593819, LOC104594864, LOC104597689, LOC104595319, LOC104599966, LOC104595998, LOC104600408, LOC104602765, LOC104599338, LOC104602083, LOC104600232, LOC104600404, LOC104600519, LOC104603738, LOC104606700, LOC104604254, LOC104608037, LOC104608520, LOC104609492, LOC104606436, LOC104606480, LOC104609207, LOC104606885, LOC104610357, LOC104608932, LOC104608867, LOC104611719, LOC104612895, LOC104610450, LOC104611488, LOC104612092, LOC104612010, LOC104587824, LOC104589366, LOC104590405, LOC104594570, LOC104596644, LOC104609814
Mixed, incl. Degradation of the extracellular matrix, and Subtilisin-like protease: LOC104589284, LOC104588832, LOC104586188, LOC104591369, LOC104591318, LOC104587398, LOC104588661, LOC104592985, LOC104589268, LOC104594389, LOC104594057, LOC104595063, LOC104595993, LOC104595874, LOC104593202, LOC104595799, LOC104597689, LOC104595319, LOC104599966, LOC104595998, LOC104602765, LOC104599338, LOC104602083, LOC104603738, LOC104606700, LOC104604254, LOC104608037, LOC104609492, LOC104606480, LOC104609207, LOC104606885, LOC104610357, LOC104608932, LOC104608867, LOC104612895, LOC104612092, LOC104612010, LOC104589366, LOC104590405, LOC104596644, LOC104609814
